Glutamate metabolism in Streptomyces kebangsaanensis SUK12
Subsystem of EMBL GEMs Streptomyces kebangsaanensis SUK12, a genome-scale metabolic model of Streptomyces kebangsaanensis SUK12. It holds 6 reactions and 7 genes.
The model file names no subsystems; reactions are grouped by the subsystem or pathway that their identifiers have in BiGG, VMH, KEGG or MetaCyc, so a group may be only a fragment of its pathway.

1. Glutamine synthetase, EC 6.3.1.2
   ATP + L-Glutamate + Ammonium => ADP + L-Glutamine + H+ + Phosphate  (cytosol)
   Genes: WP_073952233.1

2. Glutaminase, EC 6.3.5.5
   L-Glutamine + H2O => L-Glutamate + Ammonium  (cytosol)
   Genes: WP_073945692.1

3. Glutamate Decarboxylase, EC 4.1.1.15
   L-Glutamate + H+ => 4-Aminobutanoate + CO2  (cytosol)
   Genes: WP_073948072.1

4. Glutamate dehydrogenase  NAD, EC 1.4.1.4
   L-Glutamate + H2O + NAD+ => 2-Oxoglutarate + H+ + NADH + Ammonium  (cytosol)
   Genes: WP_073947896.1

5. Glutamate dehydrogenase (NADP), EC 1.4.1.4
   L-Glutamate + H2O + NADP+ <=> 2-Oxoglutarate + H+ + NADPH + Ammonium  (cytosol)
   Genes: WP_073951503.1

6. Glutamate synthase (NADPH), EC 1.4.1.13
   2-Oxoglutarate + L-Glutamine + H+ + NADPH => 2 L-Glutamate + NADP+  (cytosol)
   Genes: WP_073952499.1 and WP_073952500.1